MapMan bin: Protein homeostasis > protein quality control > ER Quality Control (ERQC) machinery > calnexin/calreticulin chaperone system > CNX-CRT cycle > lectin chaperone (CRT)
Species: Cucumis sativus L.
Database: MapMan bin assignment (PLAZA 5.0)
Identifier: 19.1.1.1.1.2
Parent bin: Protein homeostasis > protein quality control > ER Quality Control (ERQC) machinery > calnexin/calreticulin chaperone system > CNX-CRT cycle

Genes assigned to this bin (2):
- CsaV3_2G006990
- CsaV3_4G002420
